AMP biosynthesis via salvage pathway in Seonamhaeicola aphaedonensis

Class: Purine metabolism. Proteins placed by automatic annotation (unreviewed entries).

Sub-pathway: AMP from ADP
Step 1 of 1: adenylate kinase (EC 2.7.4.3). Genes: adk (DFQ02_104308, A0A3D9HG35)
  AMP + ATP = 2 ADP [RHEA:12973]
